# External stimuli response > toxic compounds > arsenic > vacuolar sequestration

Organism: Avicennia marina
Source: MapMan bin assignment (PLAZA 5.0)

External stimuli response > toxic compounds > arsenic > vacuolar sequestration > glutathione S-conjugate transporter (4):
- MSTRG.14793
- MSTRG.16281
- MSTRG.16280
- MSTRG.7529

Identifier: 26.7.2.4
Parent bin: External stimuli response > toxic compounds > arsenic
Child terms with annotated genes: External stimuli response > toxic compounds > arsenic > vacuolar sequestration > glutathione S-conjugate transporter (4)
